A KEGG organism pathway
Organism: Mycobacterium florentinum (Prokaryotes > Bacteria > Actinomycetota > Mycobacterium)
Projected from a reference pathway through KEGG orthologs, so not all of it need apply to this organism.

[Reactions]
- Obtusifoliol => 4alpha-Methyl-5alpha-ergosta-8,14,24(28)-trien-3beta-ol. Obtusifoliol + 3 [Reduced NADPH---hemoprotein reductase] + 3 Oxygen <=> 4alpha-Methyl-5alpha-ergosta-8,14,24(28)-trien-3beta-ol + Formate + 3 [Oxidized NADPH---hemoprotein reductase] + 4 H2O (R05731, EC 1.14.14.154). Catalysed by sterol 14alpha-demethylase: MFLOJ_41800.
- Lanosterol => 4,4-Dimethyl-5alpha-cholesta-8,14,24-trien-3beta-ol. Lanosterol + 3 [Reduced NADPH---hemoprotein reductase] + 3 Oxygen <=> 4,4-Dimethyl-5alpha-cholesta-8,14,24-trien-3beta-ol + Formate + 3 [Oxidized NADPH---hemoprotein reductase] + 4 H2O (R05640, EC 1.14.14.154). Catalysed by sterol 14alpha-demethylase: MFLOJ_41800.
- Lanosterol => 4,4-Dimethyl-5alpha-cholesta-8,14,24-trien-3beta-ol. Lanosterol + 6 Reduced ferredoxin + 6 H+ + 3 Oxygen <=> 4,4-Dimethyl-5alpha-cholesta-8,14,24-trien-3beta-ol + Formate + 6 Oxidized ferredoxin + 4 H2O (R12323, EC 1.14.15.36). Catalysed by sterol 14alpha-demethylase: MFLOJ_41800.

The pathway described above: Steroid biosynthesis - Mycobacterium florentinum
KEGG pathway mfj00100
Class: Metabolism > Lipid metabolism
